# Glycolysis / Gluconeogenesis - Polynucleobacter tropicus
KEGG pathway ptrp00010
Organism: Polynucleobacter tropicus (Prokaryotes > Bacteria > Betaproteobacteria > Polynucleobacter)
The steps and any description are KEGG's general ones. This genome's genes are matched to them by orthology.
Class: Metabolism > Carbohydrate metabolism

Gluconeogenesis, oxaloacetate => fructose-6P (module M00003, complete in this genome)
Step 1: Oxaloacetate => Phosphoenolpyruvate. GTP + Oxaloacetate <=> GDP + Phosphoenolpyruvate + CO2 (R00431, EC 4.1.1.32). Catalysed by phosphoenolpyruvate carboxykinase (GTP): DCO17_10360. Alternatively: ITP + Oxaloacetate <=> IDP + Phosphoenolpyruvate + CO2 (R00726, EC 4.1.1.32). Catalysed by phosphoenolpyruvate carboxykinase (GTP): DCO17_10360.
Step 2: Phosphoenolpyruvate <=> 2-Phospho-D-glycerate. 2-Phospho-D-glycerate <=> Phosphoenolpyruvate + H2O (R00658, EC 4.2.1.11). Catalysed by enolase 1/2/3: DCO17_05335.
Step 3: 2-Phospho-D-glycerate <=> 3-Phospho-D-glycerate (R01518, EC 5.4.2.11). Catalysed by 2,3-bisphosphoglycerate-dependent phosphoglycerate mutase: DCO17_09700; 2,3-bisphosphoglycerate-dependent phosphoglycerate mutase: DCO17_10175.
Step 4: 3-Phospho-D-glycerate <=> 3-Phospho-D-glyceroyl phosphate. ATP + 3-Phospho-D-glycerate <=> ADP + 3-Phospho-D-glyceroyl phosphate (R01512, EC 2.7.2.3). Catalysed by phosphoglycerate kinase: pgk (DCO17_09075).
Step 5: 3-Phospho-D-glyceroyl phosphate <=> D-Glyceraldehyde 3-phosphate. D-Glyceraldehyde 3-phosphate + Orthophosphate + NAD+ <=> 3-Phospho-D-glyceroyl phosphate + NADH + H+ (R01061, EC 1.2.1.12). Catalysed by glyceraldehyde 3-phosphate dehydrogenase (phosphorylating): gap (DCO17_01180).
Step 6: D-Glyceraldehyde 3-phosphate <=> Glycerone phosphate (R01015, EC 5.3.1.1). Catalysed by triosephosphate isomerase (TIM): DCO17_04750.
Step 7: Glycerone phosphate + D-Glyceraldehyde 3-phosphate <=> D-Fructose 1,6-bisphosphate. D-Fructose 1,6-bisphosphate <=> Glycerone phosphate + D-Glyceraldehyde 3-phosphate (R01068, EC 4.1.2.13). Catalysed by fructose-bisphosphate aldolase, class II: DCO17_09065.
Step 8: D-Fructose 1,6-bisphosphate => D-Fructose 6-phosphate. D-Fructose 1,6-bisphosphate + H2O <=> D-Fructose 6-phosphate + Orthophosphate (R00762, EC 3.1.3.11). Catalysed by fructose-1,6-bisphosphatase I: DCO17_03945.

Pyruvate oxidation, pyruvate => acetyl-CoA (module M00307, complete in this genome)
Step 1: Pyruvate + Thiamin diphosphate => 2-(alpha-Hydroxyethyl)thiamine diphosphate. Pyruvate + Thiamin diphosphate <=> 2-(alpha-Hydroxyethyl)thiamine diphosphate + CO2 (R00014, EC 1.2.4.1). Catalysed by pyruvate dehydrogenase E1 component: aceE (DCO17_06320).
Step 2: 2-(alpha-Hydroxyethyl)thiamine diphosphate + Enzyme N6-(lipoyl)lysine <=> [Dihydrolipoyllysine-residue acetyltransferase] S-acetyldihydrolipoyllysine + Thiamin diphosphate (R03270, EC 1.2.4.1). Catalysed by pyruvate dehydrogenase E1 component: aceE.
Step 3: [Dihydrolipoyllysine-residue acetyltransferase] S-acetyldihydrolipoyllysine <=> Acetyl-CoA + Enzyme N6-(dihydrolipoyl)lysine. Acetyl-CoA + Enzyme N6-(dihydrolipoyl)lysine <=> CoA + [Dihydrolipoyllysine-residue acetyltransferase] S-acetyldihydrolipoyllysine (R02569, EC 2.3.1.12). Catalysed by pyruvate dehydrogenase E2 component (dihydrolipoyllysine-residue acetyltransferase): aceF (DCO17_06315).
Alternative to steps 1-3: Pyruvate => Acetyl-CoA. Pyruvate + CoA + NAD+ <=> Acetyl-CoA + CO2 + NADH + H+ (R00209, EC 1.2.1.104). Catalysed by pyruvate dehydrogenase E1 component: aceE; dihydrolipoyl dehydrogenase: lpdA (DCO17_05820), lpdA (DCO17_06310); pyruvate dehydrogenase E2 component (dihydrolipoyllysine-residue acetyltransferase): aceF.
Step 4: Enzyme N6-(dihydrolipoyl)lysine <=> Enzyme N6-(lipoyl)lysine. Enzyme N6-(dihydrolipoyl)lysine + NAD+ <=> Enzyme N6-(lipoyl)lysine + NADH + H+ (R07618, EC 1.8.1.4). Catalysed by dihydrolipoyl dehydrogenase: lpdA.

Glycolysis (Embden-Meyerhof pathway), glucose => pyruvate (module M00001, partly present)
Step 1: alpha-D-Glucose => alpha-D-Glucose 6-phosphate. Reaction R01786 or R02189 or R09085. No gene is listed for this step.
Step 2: alpha-D-Glucose 6-phosphate <=> D-Fructose 6-phosphate (R13199, EC 5.3.1.9). Catalysed by glucose-6-phosphate isomerase: DCO17_04565.
Step 3: D-Fructose 6-phosphate => D-Fructose 1,6-bisphosphate. Reaction R00756 or R05805. No gene is listed for this step.
Step 4: D-Fructose 1,6-bisphosphate <=> Glycerone phosphate + D-Glyceraldehyde 3-phosphate. Reaction R01068 (DCO17_09065), as in step 7 of module M00003.
Step 5: Glycerone phosphate <=> D-Glyceraldehyde 3-phosphate. Reaction R01015 (DCO17_04750), as in step 6 of module M00003.
Step 6: D-Glyceraldehyde 3-phosphate <=> 3-Phospho-D-glyceroyl phosphate. Reaction R01061 (gap), as in step 5 of module M00003.
Step 7: 3-Phospho-D-glyceroyl phosphate <=> 3-Phospho-D-glycerate. Reaction R01512 (pgk), as in step 4 of module M00003.
Step 8: 3-Phospho-D-glycerate <=> 2-Phospho-D-glycerate. Reaction R01518 (DCO17_09700, DCO17_10175), as in step 3 of module M00003.
Step 9: 2-Phospho-D-glycerate <=> Phosphoenolpyruvate. Reaction R00658 (DCO17_05335), as in step 2 of module M00003.
Step 10: Phosphoenolpyruvate => Pyruvate. ATP + Pyruvate <=> ADP + Phosphoenolpyruvate (R00200, EC 2.7.1.40). Catalysed by pyruvate kinase: pyk (DCO17_09070).

Further reactions
alpha-D-Glucose 6-phosphate <=> beta-D-Glucose 6-phosphate (R02739, EC 5.3.1.9). Catalysed by glucose-6-phosphate isomerase: DCO17_04565.
alpha-D-Glucose 6-phosphate <=> beta-D-Fructose 6-phosphate (R02740, EC 5.3.1.9). Catalysed by glucose-6-phosphate isomerase: DCO17_04565.
Pyruvate <=> Phosphoenolpyruvate. ATP + Pyruvate + H2O <=> AMP + Phosphoenolpyruvate + Orthophosphate (R00199, EC 2.7.9.2). Catalysed by pyruvate, water dikinase: DCO17_07480.
Acetyl-CoA => Acetate. ATP + Acetate + CoA <=> ADP + Acetyl-CoA + Orthophosphate (R00229, EC 6.2.1.13). Catalysed by acetate---CoA ligase (ADP-forming): DCO17_06805.
Acetate => Acetyl-CoA. ATP + Acetate + CoA <=> AMP + Diphosphate + Acetyl-CoA (R00235, EC 6.2.1.1). Catalysed by acetyl-CoA synthetase: acs (DCO17_04495).
D-Glucose 1-phosphate <=> alpha-D-Glucose 6-phosphate (R00959, EC 5.4.2.2). Catalysed by phosphomannomutase / phosphoglucomutase: DCO17_04560.

Modules complete in this genome
Glycolysis, core module involving three-carbon compounds (M00002)
Gluconeogenesis, oxaloacetate => fructose-6P (M00003)
Pyruvate oxidation, pyruvate => acetyl-CoA (M00307)
